# Catabolism of benzyl esters into benzoates (areCBA operon) (SMP0536734)

Organism: Raoultella planticola ATCC 33531
Category: Metabolite Pathway / Metabolic
Propagated by homology from SMP0290485

## Compounds and other labels in the diagram
Acetic acid; Benzaldehyde; Benzyl acetate; Benzyl alcohol; Hydrogen Ion; NAD; NADH; Promoter; Water

## Description
The areCBA operon in Acinetobacter sp. strain ADP1 is activated in response to the presence of aromatic compounds, particularly benzyl acetate, which diffuses into the bacterial cell when its extracellular concentration reaches a threshold level. Upon entry into the cell, benzyl acetate serves as an inducer that triggers the transcriptional activation of the operon through the action of the regulatory protein AreR. AreR, a member of the NtrC/XylR family, binds to specific regulatory sequences located upstream of the promoter region of the areCBA operon, enhancing the RNA polymerase recruitment and initiation of transcription. The operon comprises three genes: areA, areB, and areC. The AreA protein, an esterase, catalyzes the hydrolysis of benzyl acetate, converting it into benzyl alcohol and acetic acid, thereby initiating the degradation process. Subsequently, the alcohol is converted into benzaldehyde by the action of AreB, an alcohol dehydrogenase, which facilitates the oxidation of benzyl alcohol to its corresponding aldehyde. Finally, AreC, a dehydrogenase, further processes benzaldehyde into salicylate, which integrates into the β-ketoadipate pathway for subsequent degradation, allowing the bacteria to utilize these aromatic compounds as carbon sources. This structured sequence of reactions, coupled with AreR's regulatory function, ensures efficient catabolism of benzyl alkanoates, allowing Acinetobacter sp. strain ADP1 to thrive in environments rich in these compounds. The coordinate induction of the areCBA operon through AreR exemplifies a finely tuned mechanism that responds dynamically to environmental cues, ultimately facilitating the bacterium's adaptability and metabolic versatility.